AGORA2 Lachnospiraceae nov ERR1203970: Urea cycle
Organism: Lachnospiraceae nov ERR1203970
4 reactions and 3 genes.
Reactions are grouped by the subsystem they have in other AGORA2 strains.

- Acetyl-CoA + L-glutamate => N-acetyl-L-glutamate(2-) + CoA + H+ in the cytoplasm. N-acetylglutamate synthase (EC 2.3.1.1), encoded by ERR1203970.contigs.RAST.CDS.83.
- 2-acetamido-5-oxopentanoate + NADP+ + phosphate <=> N-acetyl-L-gamma-glutamyl phosphate(3-) + H+ + NADPH in the cytoplasm. N-acetyl-g-glutamyl-phosphate reductase (EC 1.2.1.38), encoded by ERR1203970.contigs.RAST.CDS.81.
- L-Glutamate 5-semialdehyde => 1-Pyrroline-5-carboxylate + H2O + H+ in the cytoplasm. L-Glutamate 5-Semialdehyde Dehydratase (Spontaneous), no gene assigned.
- Carbamoyl phosphate + Ornithine <=> L-citrulline + H+ + phosphate in the cytoplasm. ornithine carbamoyltransferase (EC 2.1.3.3), encoded by ERR1203970.contigs.RAST.CDS.2315.

Genes: ERR1203970.contigs.RAST.CDS.83, ERR1203970.contigs.RAST.CDS.81, ERR1203970.contigs.RAST.CDS.2315